Organism: Marinobacter flavimaris. Proteins placed by automatic annotation (unreviewed entries).

Member: UDP-glucose 4-epimerase (EC 5.1.3.2). Genes: galE (DXI23_03285, A0A3D8H8E7)
  UDP-alpha-D-glucose = UDP-alpha-D-galactose [RHEA:22168]

Pathway: galactose metabolism (carbohydrate metabolism) in Marinobacter flavimaris.
